MapMan bin: Cell wall organisation > hemicellulose > xyloglucan > biosynthesis > 1,6-alpha-xylosyltransferase (XXT)
Species: Medicago truncatula
Database: MapMan bin assignment (PLAZA 5.0)
Identifier: 21.2.1.1.2
Parent bin: Cell wall organisation > hemicellulose > xyloglucan > biosynthesis

Genes assigned to this bin (5):
Medtr3g037340 Medtr4g108940 Medtr4g119880 Medtr7g108675 Medtr8g058553
